Glycerol fermentation in Schizosaccharomyces octosporus yFS286

Class: Polyol metabolism. Proteins placed by automatic annotation (unreviewed entries).

Sub-pathway: glycerone phosphate from glycerol (oxidative route)
Step 2 of 2: glycerone kinase (EC 2.7.1.29); triokinase (EC 2.7.1.28). Genes: SOCG_02208 (S9Q079)
  dihydroxyacetone + ATP = dihydroxyacetone phosphate + ADP + H(+) [RHEA:15773]
  D-glyceraldehyde + ATP = D-glyceraldehyde 3-phosphate + ADP + H(+) [RHEA:13941]
